Non-homologous end-joining - Vallitalea guaymasensis
KEGG pathway vgu03450
Organism: Vallitalea guaymasensis (Prokaryotes > Bacteria > Clostridia > Vallitalea)
The steps and any description are KEGG's general ones. This genome's genes are matched to them by orthology.
Class: Genetic Information Processing > Replication and repair

Nonhomologous end joining (NHEJ) eliminates DNA double-strand breaks (DSBs) by direct ligation. NHEJ involves binding of the KU heterodimer to double-stranded DNA ends, recruitment of DNA-PKcs (MRX complex in yeast), processing of ends, and recruitment of the DNA ligase IV (LIG4)-XRCC4 complex, which brings about ligation. A recent study shows that bacteria accomplish NHEJ using just two proteins (Ku and DNA ligase), whereas eukaryotes require many factors. NHEJ repairs DSBs at all stages of the cell cycle, bringing about the ligation of two DNA DSBs without the need for sequence homology, and so is error-prone.

Genes:
HYG85_20940: Ku protein [K10979]
HYG85_20945: ATP-dependent DNA ligase [K01971; EC 6.5.1.1]
HYG85_20950: DNA polymerase domain-containing protein [K01971; EC 6.5.1.1]
